Pathway: beta-Alanine metabolism - Streptomyces pratensis
KEGG pathway sfa00410
Organism: Streptomyces pratensis (Prokaryotes > Bacteria > Actinomycetota > Streptomyces)
Projected from a reference pathway through KEGG orthologs, so not all of it need apply to this organism.
Class: Metabolism > Metabolism of other amino acids

## Reactions
* Propanoyl-CoA <=> Propenoyl-CoA. Propanoyl-CoA + Oxygen <=> Propenoyl-CoA + Hydrogen peroxide (R12356, EC 1.3.3.6). Catalysed by acyl-CoA oxidase: Sfla_5665, Sfla_5925.
* Propenoyl-CoA <=> 3-Hydroxypropionyl-CoA. 3-Hydroxypropionyl-CoA <=> Propenoyl-CoA + H2O (R03045, EC 4.2.1.17). Catalysed by enoyl-CoA hydratase: Sfla_1880; 3-hydroxyacyl-CoA dehydrogenase / enoyl-CoA hydratase / 3-hydroxybutyryl-CoA epimerase: Sfla_0678.
* 3-Oxopropanoate => Acetyl-CoA. 3-Oxopropanoate + CoA + NAD+ <=> Acetyl-CoA + CO2 + NADH + H+ (R00705, EC 1.2.1.18, 1.2.1.27). Catalysed by malonate-semialdehyde dehydrogenase (acetylating) / methylmalonate-semialdehyde dehydrogenase: Sfla_4188.
* 3-Oxopropanoate => Acetyl-CoA. 3-Oxopropanoate + CoA + NADP+ <=> Acetyl-CoA + CO2 + NADPH + H+ (R00706, EC 1.2.1.18). Catalysed by malonate-semialdehyde dehydrogenase (acetylating) / methylmalonate-semialdehyde dehydrogenase: Sfla_4188.
* beta-Alanine <=> 3-Oxopropanoate. beta-Alanine + 2-Oxoglutarate <=> 3-Oxopropanoate + L-Glutamate (R00908, EC 2.6.1.19, 2.6.1.55). Catalysed by 4-aminobutyrate aminotransferase: Sfla_0961; 4-aminobutyrate aminotransferase / (S)-3-amino-2-methylpropionate transaminase / 5-aminovalerate transaminase: Sfla_1661; taurine---2-oxoglutarate transaminase: Sfla_3374.
* beta-Alanine => Pantothenate. ATP + (R)-Pantoate + beta-Alanine <=> AMP + Diphosphate + Pantothenate (R02473, EC 6.3.2.1). Catalysed by pantoate--beta-alanine ligase: Sfla_3485.
* L-Aspartate => beta-Alanine. L-Aspartate <=> beta-Alanine + CO2 (R00489, EC 4.1.1.11, 4.1.1.15). Catalysed by aspartate 1-decarboxylase: Sfla_6315, Sfla_0083, Sfla_0486; glutamate decarboxylase: Sfla_3455.
* 5,6-Dihydrouracil <=> 3-Ureidopropionate. 5,6-Dihydrouracil + H2O <=> 3-Ureidopropionate (R02269, EC 3.5.2.2). Catalysed by dihydropyrimidinase: Sfla_0960.
* 3-Ureidopropionate <=> beta-Alanine. 3-Ureidopropionate + H2O <=> beta-Alanine + CO2 + Ammonia (R00905, EC 3.5.1.6). Catalysed by beta-ureidopropionase: Sfla_0962; beta-ureidopropionase / N-carbamoyl-L-amino-acid hydrolase: Sfla_3836.
* 3-Aminopropanal => beta-Alanine. 3-Aminopropanal + NAD+ + H2O <=> beta-Alanine + NADH + H+ (R00904, EC 1.2.1.3). Catalysed by aldehyde dehydrogenase (NAD+): Sfla_2345, Sfla_3599, Sfla_5121, Sfla_5401, Sfla_3450.
* 4-Aminobutyraldehyde => 4-Aminobutanoate. 4-Aminobutyraldehyde + NAD+ + H2O <=> 4-Aminobutanoate + NADH + H+ (R02549, EC 1.2.1.3). Catalysed by aldehyde dehydrogenase (NAD+): Sfla_2345, Sfla_3599, Sfla_5121, Sfla_5401, Sfla_3450.
